Organism: Triticum aestivum
Source: MapMan bin assignment (PLAZA 5.0)

Genes assigned to this bin (3):
- LOC123061512 (protein SEH1)
- LOC123070155 (protein SEH1)
- LOC123078588 (protein SEH1)

MapMan bin: Protein translocation > nucleus > nucleocytoplasmic transport > nuclear pore complex (NPC) > outer ring > scaffold nucleoporin (SEH1)
Identifier: 23.5.1.1.1.7
Parent bin: Protein translocation > nucleus > nucleocytoplasmic transport > nuclear pore complex (NPC) > outer ring
